Aromatic Compounds Degradation, Toluene Pathway in Zimmermannella alba NBRC 15616
Subsystem of EMBL GEMs Zimmermannella alba NBRC 15616, a genome-scale metabolic model of Zimmermannella alba NBRC 15616. It holds 4 reactions and 2 genes.
The model file names no subsystems; reactions are grouped by the subsystem or pathway that their identifiers have in BiGG, VMH, KEGG or MetaCyc, so a group may be only a fragment of its pathway.

reaction | equation | compartment | EC | gene rule | PMID
Catechol 2 3 dioxygenase | O2 + Catechol -> 2-Hydroxymuconate semialdehyde | cytosol | 1.13.11.2 | WP_066081754.1 | -
2 Hydroxymuconate semialdehyde | H2O + NAD+ + 2-Hydroxymuconate semialdehyde -> 3 H+ + NADH + 2-Hydroxymuconate | cytosol | 1.2.1.85 | - | -
4 oxalocrotonate tautomerase | 2-Hydroxymuconate <-> 4-oxalocrotonate | cytosol | 5.3.2.6 | - | -
4 oxalocrotonate decarboxylase | H+ + 4-oxalocrotonate -> CO2 + 2-Oxopent-4-enoate | cytosol | - | WP_083522921.1 | -